7,8-dihydroneopterin triphosphate biosynthesis in Marinibacterium profundimaris

Class: Cofactor biosynthesis. Proteins placed by automatic annotation (unreviewed entries).

Sub-pathway: 7,8-dihydroneopterin triphosphate from GTP
Step 1 of 1: GTP cyclohydrolase I (EC 3.5.4.16). Genes: folE2 (ATO3_16205, A0A225NK54)
  GTP + H2O = 7,8-dihydroneopterin 3'-triphosphate + formate + H(+) [RHEA:17473]
